Organism: Litomosoides sigmodontis. Proteins placed by automatic annotation (unreviewed entries).

Member: alpha-1,3-mannosyl-glycoprotein 2-beta-N-acetylglucosaminyltransferase (EC 2.4.1.101). Genes: NLS_LOCUS5675 (A0A3P6TT70), NLS_LOCUS7202 (A0A3P6U363), NLS_LOCUS7780 (A0A3P6U6A0)
  N(4)-(alpha-D-Man-(1->3)-[alpha-D-Man-(1->3)-[alpha-D-Man-(1->6)]-alpha-D-Man-(1->6)]-beta-D-Man-(1->4)-beta-D-GlcNAc-(1->4)-beta-D-GlcNAc)-L-asparaginyl-[protein] (N-glucan mannose isomer 5A1,2) + UDP-N-acetyl-alpha-D-glucosamine = N(4)-{beta-D-GlcNAc-(1->2)-alpha-D-Man-(1->3)-[alpha-D-Man-(1->3)-[alpha-D-Man-(1->6)]-alpha-D-Man-(1->6)]-beta-D-Man-(1->4)-beta-D-GlcNAc-(1->4)-beta-D-GlcNAc}-L-asparaginyl-[protein] + UDP + H(+) [RHEA:11456]
Member: alpha-1,6-mannosyl-glycoprotein 2-beta-N-acetylglucosaminyltransferase (EC 2.4.1.143). Genes: NLS_LOCUS8464 (A0A3P6VDF6)
  an N(4)-{beta-D-GlcNAc-(1->2)-alpha-D-Man-(1->3)-[alpha-D-Man-(1->6)]-beta-D-Man-(1->4)-beta-D-GlcNAc-(1->4)-beta-D-GlcNAc}-L-asparaginyl-[protein] + UDP-N-acetyl-alpha-D-glucosamine = N(4)-{beta-D-GlcNAc-(1->2)-alpha-D-Man-(1->3)-[beta-D-GlcNAc-(1->2)-alpha-D-Man-(1->6)]-beta-D-Man-(1->4)-beta-D-GlcNAc-(1->4)-beta-D-GlcNAc}-L-asparaginyl-[protein] + UDP + H(+) [RHEA:12941]
Member: UDP-N-acetylglucosamine--dolichyl-phosphate N-acetylglucosaminephosphotransferase (EC 2.7.8.15). Genes: NLS_LOCUS5338 (A0A3P6TDX4)
  a di-trans,poly-cis-dolichyl phosphate + UDP-N-acetyl-alpha-D-glucosamine = an N-acetyl-alpha-D-glucosaminyl-diphospho-di-trans,poly-cis-dolichol + UMP [RHEA:13289]
Member: alpha-1,6-mannosyl-glycoprotein 6-beta-N-acetylglucosaminyltransferase (EC 2.4.1.155). Genes: NLS_LOCUS330 (A0A3P6S1R9)
  N(4)-{beta-D-GlcNAc-(1->2)-[beta-D-GlcNAc-(1->4)]-alpha-D-Man-(1->3)-[beta-D-GlcNAc-(1->2)-alpha-D-Man-(1->6)]-beta-D-Man-(1->4)-beta-D-GlcNAc-(1->4)-beta-D-GlcNAc}-L-asparaginyl-[protein] + UDP-N-acetyl-alpha-D-glucosamine = N(4)-{beta-D-GlcNAc-(1->2)-[beta-D-GlcNAc-(1->4)]-alpha-D-Man-(1->3)-[beta-D-GlcNAc-(1->2)-[beta-D-GlcNAc-(1->6)]-alpha-D-Man-(1->6)]-beta-D-Man-(1->4)-beta-D-GlcNAc-(1->4)-beta-D-GlcNAc}-L-asparaginyl-[protein] + UDP + H(+) [RHEA:16921]
Member: dolichyl-phosphate beta-D-mannosyltransferase (EC 2.4.1.83). Genes: NLS_LOCUS2247 (A0A3P6SCW0)
  a di-trans,poly-cis-dolichyl phosphate + GDP-alpha-D-mannose = a di-trans,poly-cis-dolichyl beta-D-mannosyl phosphate + GDP [RHEA:21184]
Member: dolichyl-diphosphooligosaccharide--protein glycotransferase (EC 2.4.99.18). Genes: NLS_LOCUS6940 (A0A3P6TA95), NLS_LOCUS4168 (A0A3P6THL0)
  a di-trans,poly-cis-dolichyl diphosphooligosaccharide + L-asparaginyl-[protein] = N(4)-(oligosaccharide-(1->4)-N-acetyl-beta-D-glucosaminyl-(1->4)-N-acetyl-beta-D-glucosaminyl)-L-asparaginyl-[protein] + a di-trans,poly-cis-dolichyl diphosphate + H(+) [RHEA:22980]
Member: galactosylgalactosylxylosylprotein 3-beta-glucuronosyltransferase (EC 2.4.1.135). Genes: NLS_LOCUS2416 (A0A3P6SHI1), NLS_LOCUS4043 (A0A3P6T570), NLS_LOCUS6531 (A0A3P6T7W4)
  3-O-(beta-D-galactosyl-(1->3)-beta-D-galactosyl-(1->4)-beta-D-xylosyl)-L-seryl-[protein] + UDP-alpha-D-glucuronate = 3-O-(beta-D-GlcA-(1->3)-beta-D-Gal-(1->3)-beta-D-Gal-(1->4)-beta-D-Xyl)-L-seryl-[protein] + UDP + H(+) [RHEA:24168]
Member: GDP-Man:Man1GlcNAc2-PP-dolichol alpha-1,3-mannosyltransferase (EC 2.4.1.132); GDP-Man:Man2GlcNAc2-PP-dolichol alpha-1,6-mannosyltransferase (EC 2.4.1.257). Genes: NLS_LOCUS1932 (A0A3P6SAD7)
  a beta-D-Man-(1->4)-beta-D-GlcNAc-(1->4)-alpha-D-GlcNAc-diphospho-di-trans,poly-cis-dolichol + GDP-alpha-D-mannose = an alpha-D-Man-(1->3)-beta-D-Man-(1->4)-beta-D-GlcNAc-(1->4)-alpha-D-GlcNAc-diphospho-di-trans,poly-cis-dolichol + GDP + H(+) [RHEA:29515]
  an alpha-D-Man-(1->3)-beta-D-Man-(1->4)-beta-D-GlcNAc-(1->4)-alpha-D-GlcNAc-diphospho-di-trans,poly-cis-dolichol + GDP-alpha-D-mannose = an alpha-D-Man-(1->3)-[alpha-D-Man-(1->6)]-beta-D-Man-(1->4)-beta-D-GlcNAc-(1->4)-alpha-D-GlcNAc-diphospho-di-trans,poly-cis-dolichol + GDP + H(+) [RHEA:29519]
Member: GDP-Man:Man2GlcNAc2-PP-dolichol alpha-1,6-mannosyltransferase (EC 2.4.1.257); GDP-Man:Man1GlcNAc2-PP-dolichol alpha-1,3-mannosyltransferase (EC 2.4.1.132). Genes: NLS_LOCUS8950 (A0A3P6TLR8)
  an alpha-D-Man-(1->3)-beta-D-Man-(1->4)-beta-D-GlcNAc-(1->4)-alpha-D-GlcNAc-diphospho-di-trans,poly-cis-dolichol + GDP-alpha-D-mannose = an alpha-D-Man-(1->3)-[alpha-D-Man-(1->6)]-beta-D-Man-(1->4)-beta-D-GlcNAc-(1->4)-alpha-D-GlcNAc-diphospho-di-trans,poly-cis-dolichol + GDP + H(+) [RHEA:29519]
  a beta-D-Man-(1->4)-beta-D-GlcNAc-(1->4)-alpha-D-GlcNAc-diphospho-di-trans,poly-cis-dolichol + GDP-alpha-D-mannose = an alpha-D-Man-(1->3)-beta-D-Man-(1->4)-beta-D-GlcNAc-(1->4)-alpha-D-GlcNAc-diphospho-di-trans,poly-cis-dolichol + GDP + H(+) [RHEA:29515]
Member: polypeptide N-acetylgalactosaminyltransferase (EC 2.4.1.41). Genes: NLS_LOCUS4418 (A0A3P6TJ48)
  L-threonyl-[protein] + UDP-N-acetyl-alpha-D-galactosamine = a 3-O-[N-acetyl-alpha-D-galactosaminyl]-L-threonyl-[protein] + UDP + H(+) [RHEA:52424]
  L-seryl-[protein] + UDP-N-acetyl-alpha-D-galactosamine = a 3-O-[N-acetyl-alpha-D-galactosaminyl]-L-seryl-[protein] + UDP + H(+) [RHEA:23956]
Member: ditrans,polycis-polyprenyl diphosphate synthase [(2E,6E)-farnesyl diphosphate specific] (EC 2.5.1.87). Genes: NLS_LOCUS8670 (A0A3P6U331)
  n isopentenyl diphosphate + (2E,6E)-farnesyl diphosphate = a di-trans,poly-cis-polyprenyl diphosphate + n diphosphate [RHEA:53008]
Member: peptide-O-fucosyltransferase (EC 2.4.1.221). Genes: NLS_LOCUS3485 (A0A3P6SMA6)
  L-threonyl-[protein] + GDP-beta-L-fucose = 3-O-(alpha-L-fucosyl)-L-threonyl-[protein] + GDP + H(+) [RHEA:70491]
  L-seryl-[protein] + GDP-beta-L-fucose = 3-O-(alpha-L-fucosyl)-L-seryl-[protein] + GDP + H(+) [RHEA:63644]
Member: polyprenal reductase (EC 1.3.1.94). Genes: NLS_LOCUS3871 (A0A3P6TFD9)
  a di-trans,poly-cis-dolichal + NADP(+) = a di-trans,poly-cis-polyprenal + NADPH + H(+) [RHEA:80727]
Other members. Genes: NLS_LOCUS867 (A0A3P6S224), NLS_LOCUS912 (A0A3P6S2F3), NLS_LOCUS920 (A0A3P6S2G1), NLS_LOCUS612 (A0A3P6S3Y8), NLS_LOCUS98 (A0A3P6SDE7), NLS_LOCUS1012 (A0A3P6SQJ8), NLS_LOCUS4029 (A0A3P6SR18), NLS_LOCUS4605 (A0A3P6SV01), NLS_LOCUS5712 (A0A3P6T375), NLS_LOCUS4501 (A0A3P6T7Y6), NLS_LOCUS4629 (A0A3P6T8S4), NLS_LOCUS6910 (A0A3P6TA28), NLS_LOCUS6960 (A0A3P6TIV5), NLS_LOCUS7040 (A0A3P6TJA6), NLS_LOCUS262 (A0A3P6TNP8), NLS_LOCUS5701 (A0A3P6TTB3), NLS_LOCUS639 (A0A3P6TXK2), NLS_LOCUS1013 (A0A3P6U104), NLS_LOCUS8930 (A0A3P6U4N1), NLS_LOCUS9078 (A0A3P6U5F5), NLS_LOCUS3831 (A0A3P6UI10), NLS_LOCUS5053 (A0A3P6URC4), NLS_LOCUS5934 (A0A3P6UTU6), NLS_LOCUS9260 (A0A3P7JYA6), NLS_LOCUS9497 (A0A3P7KE82)

Pathway: protein glycosylation (protein modification) in Litomosoides sigmodontis.
